Bostr.2902s0126 targets
Boechera stricta, PlantRegMap

Method: promoter scan with the factor's binding motif, no further support

Genes with the motif in their promoter (1581):
Bostr.13208s0009, Bostr.20903s0059, Bostr.2570s0167, Bostr.2618s0025, Bostr.5022s0156, Bostr.20129s0292, Bostr.25542s0070, Bostr.22252s0229, Bostr.30275s0174, Bostr.25993s0369, Bostr.18473s0054, Bostr.12302s0154, Bostr.10273s0084, Bostr.0568s0023, Bostr.18351s0223, Bostr.13671s0385, Bostr.5022s0155, Bostr.5325s0087, Bostr.7867s1349, Bostr.19236s0001, Bostr.25993s0183, Bostr.5763s0013, Bostr.3148s0201, Bostr.8169s0058, Bostr.24399s0041,
Bostr.10040s0279, Bostr.28625s0212, Bostr.25219s0344, Bostr.26675s0278, Bostr.10273s0390, Bostr.18351s0177, Bostr.20505s0140, Bostr.19424s1133, Bostr.0124s0110, Bostr.0556s0402, Bostr.7128s0496, Bostr.0556s0260, Bostr.2128s0061, Bostr.7128s0701, Bostr.2021s0065, Bostr.10273s0242, Bostr.7867s0820, Bostr.5252s0001, Bostr.18351s0391, Bostr.25219s0156, Bostr.30275s0196, Bostr.2902s0232, Bostr.29505s0031, Bostr.26326s0101, Bostr.16335s0061,
Bostr.28625s0086, Bostr.19046s0046, Bostr.7200s0082, Bostr.6371s0001, Bostr.30275s0288, Bostr.3359s0179, Bostr.2983s0023, Bostr.13208s0002, Bostr.0568s0453, Bostr.26326s0126, Bostr.12659s0214, Bostr.27895s0158, Bostr.20129s0169, Bostr.2128s0023, Bostr.15774s0183, Bostr.13158s0089, Bostr.25993s0392, Bostr.19424s0828, Bostr.19424s0273, Bostr.25463s0374, Bostr.6758s0072, Bostr.18351s0266, Bostr.7128s0549, Bostr.24513s0151, Bostr.29827s0207,
Bostr.26527s0111, Bostr.18351s0245, Bostr.19424s0544, Bostr.25463s0246, Bostr.29223s0025, Bostr.13129s0336, Bostr.18473s0118, Bostr.19424s0801, Bostr.15774s0310, Bostr.29827s0180, Bostr.7867s0472, Bostr.20129s0512, Bostr.26833s0569, Bostr.7128s0044, Bostr.7200s0051, Bostr.0568s0349, Bostr.13158s0321, Bostr.7903s0038, Bostr.13175s0092, Bostr.7867s0838, Bostr.7128s0394, Bostr.25993s0295, Bostr.28625s0061, Bostr.0556s0413, Bostr.19424s0786,
Bostr.7365s0063, Bostr.29827s0034, Bostr.21554s0013, Bostr.12722s0023, Bostr.15774s0269, Bostr.27991s0012, Bostr.25542s0076, Bostr.18473s0231, Bostr.7867s1456, Bostr.19424s0629, Bostr.15774s0329, Bostr.13671s0104, Bostr.7305s0022, Bostr.13404s0007, Bostr.7867s0615, Bostr.17775s0018, Bostr.2900s0001, Bostr.13404s0039, Bostr.20055s0073, Bostr.6251s0076, Bostr.30275s0300, Bostr.22000s0001, Bostr.13671s0139, Bostr.15654s0053, Bostr.17584s0020,
Bostr.17584s0023, Bostr.26527s0304, Bostr.29827s0277, Bostr.5325s0063, Bostr.7305s0073, Bostr.7867s0065, Bostr.2902s0288, Bostr.2570s0219, Bostr.30275s0132, Bostr.7128s0562, Bostr.3148s0001, Bostr.15654s0016, Bostr.3640s0034, Bostr.23794s0724, Bostr.2570s0226, Bostr.25219s0307, Bostr.26959s0064, Bostr.6758s0080, Bostr.8169s0052, Bostr.13158s0078, Bostr.24399s0061, Bostr.2570s0022, Bostr.11488s0001, Bostr.26833s0073, Bostr.0556s0207,
Bostr.2902s0356, Bostr.2570s0146, Bostr.19424s0849, Bostr.3288s0018, Bostr.10273s0168, Bostr.7867s1554, Bostr.2199s0056, Bostr.10199s0159, Bostr.29827s0150, Bostr.0556s0122, Bostr.20129s0253, Bostr.0597s0194, Bostr.13129s0021, Bostr.26833s0817, Bostr.0556s0098, Bostr.6864s0222, Bostr.21515s0001, Bostr.3877s0046, Bostr.0556s0422, Bostr.13671s0295, Bostr.10273s0137, Bostr.3640s0016, Bostr.26959s0071, Bostr.26959s0370, Bostr.10689s0076,
Bostr.7867s1564, Bostr.19424s0219, Bostr.25542s0145, Bostr.27991s0039, Bostr.8169s0003, Bostr.26675s0018, Bostr.2570s0098, Bostr.18351s0017, Bostr.2618s0050, Bostr.7867s0067, Bostr.23794s0405, Bostr.2128s0104, Bostr.24513s0185, Bostr.7867s0802, Bostr.25004s0002, Bostr.13129s0135, Bostr.13671s0051, Bostr.27991s0211, Bostr.7128s0251, Bostr.28794s0034, Bostr.6864s0179, Bostr.18473s0334, Bostr.23794s0055, Bostr.25463s0265, Bostr.7128s0344,
Bostr.5325s0047, Bostr.13158s0355, Bostr.28625s0297, Bostr.19424s1022, Bostr.30275s0459, Bostr.1460s0197, Bostr.13158s0245, Bostr.25219s0118, Bostr.25993s0302, Bostr.6864s0004, Bostr.3288s0074, Bostr.12302s0030, Bostr.26527s0186, Bostr.30275s0481, Bostr.6773s0006, Bostr.25219s0376, Bostr.19424s0296, Bostr.11568s0048, Bostr.26527s0060, Bostr.13129s0177, Bostr.18473s0217, Bostr.7128s0425, Bostr.20505s0189, Bostr.19424s0359, Bostr.13129s0075,
Bostr.28625s0015, Bostr.10040s0126, Bostr.26675s0059, Bostr.20129s0275, Bostr.7305s0067, Bostr.7128s0363, Bostr.12659s0148, Bostr.27991s0018, Bostr.9345s0043, Bostr.26833s0903, Bostr.2128s0081, Bostr.3148s0189, Bostr.7903s0039, Bostr.13671s0441, Bostr.6864s0289, Bostr.3359s0146, Bostr.19424s0243, Bostr.0556s0133, Bostr.25542s0068, Bostr.7867s1378, Bostr.26527s0382, Bostr.25219s0471, Bostr.0556s0223, Bostr.3359s0127, Bostr.13158s0113,
Bostr.25993s0352, Bostr.23794s0078, Bostr.10058s0023, Bostr.7867s1584, Bostr.7903s0037, Bostr.26527s0222, Bostr.4485s0001, Bostr.13158s0125, Bostr.13158s0155, Bostr.7128s0019, Bostr.2570s0044, Bostr.10273s0264, Bostr.10273s0206, Bostr.26833s0394, Bostr.6864s0275, Bostr.13671s0242, Bostr.10040s0098, Bostr.24513s0187, Bostr.15774s0052, Bostr.7128s0568, Bostr.13671s0274, Bostr.21554s0018, Bostr.26959s0329, Bostr.15697s0053, Bostr.0597s0207,
Bostr.26959s0233, Bostr.27991s0003, Bostr.18473s0053, Bostr.22252s0239, Bostr.25570s0002, Bostr.0221s0001, Bostr.19424s0154, Bostr.2021s0066, Bostr.26833s0763, Bostr.7128s0667, Bostr.27895s0164, Bostr.0568s0001, Bostr.20505s0066, Bostr.18351s0043, Bostr.8169s0059, Bostr.6192s0002, Bostr.3359s0015, Bostr.7903s0112, Bostr.10273s0010, Bostr.7867s0029, Bostr.10273s0103, Bostr.5763s0047, Bostr.25993s0536, Bostr.7867s1572, Bostr.2570s0243,
Bostr.18473s0332, Bostr.19424s0045, Bostr.23794s0307, Bostr.15697s0257, Bostr.3148s0271, Bostr.30057s0022, Bostr.13671s0212, Bostr.7867s0647, Bostr.7867s1440, Bostr.14547s0023, Bostr.26675s0435, Bostr.3359s0114, Bostr.26527s0207, Bostr.7903s0144, Bostr.23794s0652, Bostr.26326s0036, Bostr.27991s0196, Bostr.23794s0435, Bostr.16335s0058, Bostr.25219s0418, Bostr.0124s0176, Bostr.17586s0001, Bostr.0568s0145, Bostr.25463s0353, Bostr.2570s0034,
Bostr.12433s0001, Bostr.3359s0111, Bostr.29827s0245, Bostr.26527s0386, Bostr.26833s0108, Bostr.20903s0074, Bostr.7867s0616, Bostr.15774s0002, Bostr.25993s0330, Bostr.8819s0010, Bostr.0124s0177, Bostr.25453s0001, Bostr.2570s0220, Bostr.24399s0005, Bostr.3279s0011, Bostr.20129s0015, Bostr.24513s0063, Bostr.29827s0293, Bostr.12659s0420, Bostr.8169s0024, Bostr.19424s0982, Bostr.7200s0089, Bostr.10323s0001, Bostr.8819s0105, Bostr.19424s0933,
Bostr.0597s0014, Bostr.25463s0387, Bostr.18351s0117, Bostr.0124s0085, Bostr.28625s0211, Bostr.20903s0083, Bostr.2618s0024, Bostr.26833s0658, Bostr.8819s0155, Bostr.0124s0086, Bostr.24513s0004, Bostr.26833s0950, Bostr.29514s0048, Bostr.2983s0060, Bostr.13208s0011, Bostr.10199s0054, Bostr.0697s0016, Bostr.25463s0377, Bostr.12302s0074, Bostr.28903s0001, Bostr.30275s0301, Bostr.26833s0753, Bostr.23794s0093, Bostr.13671s0457, Bostr.7200s0115,
Bostr.26675s0398, Bostr.0568s0137, Bostr.10273s0192, Bostr.29257s0001, Bostr.12659s0273, Bostr.18351s0184, Bostr.12659s0239, Bostr.30057s0080, Bostr.9017s0002, Bostr.19424s0802, Bostr.18351s0313, Bostr.11793s0131, Bostr.7867s1445, Bostr.3288s0138, Bostr.10479s0001, Bostr.26833s0232, Bostr.30275s0231, Bostr.5022s0054, Bostr.26326s0125, Bostr.16335s0084, Bostr.20129s0358, Bostr.23798s0001, Bostr.22157s0117, Bostr.30275s0302, Bostr.13671s0065,
Bostr.30275s0251, Bostr.19424s0880, Bostr.25993s0307, Bostr.23794s0099, Bostr.6864s0016, Bostr.7200s0174, Bostr.25993s0577, Bostr.13158s0016, Bostr.21942s0001, Bostr.26833s0318, Bostr.28625s0197, Bostr.3359s0070, Bostr.3279s0027, Bostr.15697s0407, Bostr.20505s0172, Bostr.13671s0246, Bostr.11774s0005, Bostr.23794s0127, Bostr.28243s0034, Bostr.2983s0099, Bostr.16335s0007, Bostr.13208s0001, Bostr.0568s0107, Bostr.10180s0001, Bostr.26959s0087,
Bostr.19424s0858, Bostr.19424s0108, Bostr.19424s0671, Bostr.3148s0216, Bostr.7128s0508, Bostr.7903s0136, Bostr.12659s0017, Bostr.26833s0491, Bostr.26527s0375, Bostr.17775s0032, Bostr.24399s0034, Bostr.0124s0082, Bostr.13158s0004, Bostr.12659s0159, Bostr.15654s0045, Bostr.15774s0126, Bostr.26326s0021, Bostr.22495s0004, Bostr.13129s0106, Bostr.26833s0938, Bostr.0556s0594, Bostr.5022s0106, Bostr.19424s0353, Bostr.0556s0089, Bostr.29044s0057,
Bostr.8819s0078, Bostr.18351s0033, Bostr.19424s0127, Bostr.20129s0433, Bostr.26833s0897, Bostr.20129s0066, Bostr.0124s0118, Bostr.18351s0386, Bostr.28625s0119, Bostr.0556s0791, Bostr.19424s1040, Bostr.7867s0152, Bostr.3877s0038, Bostr.19424s0224, Bostr.4825s0016, Bostr.2902s0200, Bostr.3148s0198, Bostr.13158s0128, Bostr.18351s0387, Bostr.10040s0245, Bostr.18351s0425, Bostr.26833s0217, Bostr.27895s0032, Bostr.26326s0144, Bostr.19424s1124,
Bostr.18351s0170, Bostr.25219s0440, Bostr.15774s0232, Bostr.7128s0687, Bostr.3359s0078, Bostr.23794s0553, Bostr.13129s0159, Bostr.19424s1132, Bostr.25463s0332, Bostr.7903s0125, Bostr.7867s0430, Bostr.9345s0038, Bostr.28830s0002, Bostr.30275s0332, Bostr.10199s0105, Bostr.19424s1097, Bostr.0697s0066, Bostr.29223s0164, Bostr.18473s0219, Bostr.12302s0124, Bostr.25494s0026, Bostr.2570s0231, Bostr.0124s0056, Bostr.7867s0701, Bostr.6251s0130,
Bostr.26675s0446, Bostr.26527s0387, Bostr.3288s0169, Bostr.15774s0100, Bostr.2902s0376, Bostr.16335s0050, Bostr.3148s0258, Bostr.27895s0035, Bostr.30440s0001, Bostr.13208s0032, Bostr.2021s0014, Bostr.12659s0071, Bostr.3359s0165, Bostr.2570s0102, Bostr.19424s0043, Bostr.25993s0218, Bostr.0568s0142, Bostr.29827s0214, Bostr.3148s0097, Bostr.26675s0069, Bostr.26959s0260, Bostr.2618s0043, Bostr.28243s0029, Bostr.16335s0046, Bostr.26833s0166,
Bostr.7128s0514, Bostr.3877s0059, Bostr.30275s0469, Bostr.14216s0002, Bostr.12659s0173, Bostr.25219s0524, Bostr.2128s0007, Bostr.13671s0244, Bostr.26959s0382, Bostr.15697s0312, Bostr.7200s0002, Bostr.16335s0026, Bostr.7867s0270, Bostr.19424s0800, Bostr.12302s0043, Bostr.3288s0054, Bostr.7867s1088, Bostr.25281s0001, Bostr.7867s0165, Bostr.0597s0009, Bostr.30275s0410, Bostr.25542s0062, Bostr.15697s0473, Bostr.29827s0296, Bostr.7867s1330,
Bostr.4825s0002, Bostr.18351s0055, Bostr.10689s0092, Bostr.7867s1010, Bostr.26675s0114, Bostr.28794s0010, Bostr.4824s0030, Bostr.25219s0383, Bostr.7867s1528, Bostr.23794s0253, Bostr.26527s0405, Bostr.2618s0020, Bostr.0568s0201, Bostr.5224s0021, Bostr.7867s1452, Bostr.28625s0324, Bostr.18473s0138, Bostr.25993s0411, Bostr.11488s0006, Bostr.0556s0712, Bostr.6864s0208, Bostr.19424s0853, Bostr.7867s0412, Bostr.7128s0457, Bostr.26833s0282,
Bostr.7128s0590, Bostr.19424s0688, Bostr.7128s0644, Bostr.6864s0007, Bostr.2021s0039, Bostr.7867s0177, Bostr.7305s0023, Bostr.28243s0013, Bostr.10064s0045, Bostr.26675s0294, Bostr.2128s0047, Bostr.13671s0303, Bostr.7867s0248, Bostr.10040s0292, Bostr.20129s0350, Bostr.7128s0427, Bostr.7867s0307, Bostr.20129s0455, Bostr.13083s0068, Bostr.23794s0097, Bostr.12659s0155, Bostr.10199s0136, Bostr.18473s0232, Bostr.26527s0191, Bostr.13158s0243,
Bostr.25463s0394, Bostr.30271s0002, Bostr.6251s0101, Bostr.7867s0631, Bostr.17056s0001, Bostr.0556s0581, Bostr.17584s0008, Bostr.9638s0089, Bostr.25993s0395, Bostr.25463s0044, Bostr.7867s1447, Bostr.16335s0072, Bostr.7867s1028, Bostr.27991s0035, Bostr.26833s0122, Bostr.26675s0329, Bostr.8819s0104, Bostr.19424s0471, Bostr.23794s0183, Bostr.18473s0328, Bostr.13175s0072, Bostr.13129s0022, Bostr.0568s0359, Bostr.25494s0001, Bostr.23794s0278,
Bostr.26326s0147, Bostr.0556s0368, Bostr.15774s0061, Bostr.13129s0445, Bostr.28625s0004, Bostr.10273s0012, Bostr.10273s0007, Bostr.0697s0018, Bostr.19424s1058, Bostr.7128s0551, Bostr.26833s0231, Bostr.1040s0014, Bostr.26527s0252, Bostr.18351s0411, Bostr.13671s0306, Bostr.19424s0616, Bostr.28625s0240, Bostr.27895s0050, Bostr.12659s0189, Bostr.19424s0072, Bostr.2128s0108, Bostr.3359s0107, Bostr.19424s0206, Bostr.6758s0012, Bostr.10273s0175,
Bostr.29827s0014, Bostr.23794s0730, Bostr.29827s0239, Bostr.12659s0093, Bostr.26326s0010, Bostr.26326s0134, Bostr.26675s0202, Bostr.19272s0002, Bostr.24513s0132, Bostr.25542s0230, Bostr.7867s0803, Bostr.10199s0154, Bostr.7903s0174, Bostr.18473s0258, Bostr.7867s0962, Bostr.23794s0809, Bostr.30057s0045, Bostr.3359s0052, Bostr.5022s0024, Bostr.7867s1580, Bostr.6251s0004, Bostr.7128s0113, Bostr.9686s0005, Bostr.6251s0075, Bostr.29514s0021,
Bostr.6864s0144, Bostr.7128s0617, Bostr.23794s0871, Bostr.3359s0164, Bostr.5325s0095, Bostr.7867s1138, Bostr.28625s0003, Bostr.26833s0287, Bostr.7128s0522, Bostr.7903s0176, Bostr.6769s0006, Bostr.7128s0066, Bostr.11585s0001, Bostr.19424s0258, Bostr.1460s0161, Bostr.2983s0144, Bostr.13129s0476, Bostr.26527s0410, Bostr.0568s0027, Bostr.22157s0144, Bostr.10689s0078, Bostr.26527s0446, Bostr.8819s0179, Bostr.3359s0147, Bostr.17053s0001,
Bostr.25993s0191, Bostr.14018s0001, Bostr.0568s0277, Bostr.13671s0305, Bostr.29514s0004, Bostr.13671s0290, Bostr.3148s0225, Bostr.21524s0002, Bostr.0556s0726, Bostr.26675s0379, Bostr.4825s0007, Bostr.19427s0052, Bostr.12302s0090, Bostr.26675s0046, Bostr.14419s0024, Bostr.14419s0026, Bostr.26959s0303, Bostr.25463s0372, Bostr.25219s0373, Bostr.0556s0524, Bostr.9638s0007, Bostr.2128s0174, Bostr.12938s0001, Bostr.23794s0380, Bostr.24513s0148,
Bostr.26527s0260, Bostr.23794s0147, Bostr.20129s0164, Bostr.23794s0739, Bostr.3640s0157, Bostr.26326s0051, Bostr.26675s0277, Bostr.11774s0004, Bostr.13158s0246, Bostr.19424s0878, Bostr.13158s0097, Bostr.10273s0205, Bostr.24399s0043, Bostr.6864s0287, Bostr.9345s0063, Bostr.12302s0014, Bostr.17584s0005, Bostr.22598s0003, Bostr.23794s0793, Bostr.26959s0190, Bostr.0568s0076, Bostr.18351s0424, Bostr.15774s0202, Bostr.1460s0095, Bostr.0568s0364,
Bostr.0597s0146, Bostr.15654s0010, Bostr.17775s0022, Bostr.13671s0465, Bostr.12659s0080, Bostr.25219s0099, Bostr.26959s0186, Bostr.7200s0117, Bostr.15697s0437, Bostr.12302s0089, Bostr.0568s0108, Bostr.7128s0547, Bostr.13158s0240, Bostr.26527s0206, Bostr.23794s0545, Bostr.6864s0258, Bostr.6251s0071, Bostr.7867s1522, Bostr.7200s0062, Bostr.2902s0140, Bostr.7867s0050, Bostr.7903s0107, Bostr.2590s0001, Bostr.10064s0004, Bostr.28625s0198,
Bostr.2902s0290, Bostr.6020s0001, Bostr.12587s0002, Bostr.10689s0057, Bostr.7867s0199, Bostr.26833s0048, Bostr.2570s0069, Bostr.13083s0056, Bostr.15774s0300, Bostr.25993s0006, Bostr.18473s0383, Bostr.0568s0297, Bostr.27299s0001, Bostr.18606s0001, Bostr.23794s0401, Bostr.7867s1148, Bostr.23003s0001, Bostr.14419s0078, Bostr.13839s0002, Bostr.29223s0161, Bostr.23794s0831, Bostr.29027s0002, Bostr.2983s0024, Bostr.13129s0019, Bostr.21942s0010,
Bostr.6300s0001, Bostr.19424s0494, Bostr.10199s0005, Bostr.13129s0151, Bostr.13671s0114, Bostr.10064s0052, Bostr.15697s0028, Bostr.7128s0300, Bostr.0124s0055, Bostr.6864s0008, Bostr.23794s0016, Bostr.13158s0122, Bostr.19424s0074, Bostr.19424s0697, Bostr.25993s0312, Bostr.15697s0293, Bostr.25993s0571, Bostr.25570s0012, Bostr.10040s0204, Bostr.2570s0249, Bostr.26326s0139, Bostr.9928s0006, Bostr.17091s0001, Bostr.0556s0320, Bostr.1040s0015,
Bostr.9638s0047, Bostr.5325s0126, Bostr.15697s0136, Bostr.12302s0063, Bostr.28625s0125, Bostr.7867s0633, Bostr.3877s0018, Bostr.18351s0302, Bostr.25570s0005, Bostr.26675s0226, Bostr.26833s0198, Bostr.13158s0343, Bostr.28625s0103, Bostr.25542s0121, Bostr.27895s0059, Bostr.26833s0745, Bostr.29223s0126, Bostr.20505s0048, Bostr.13129s0338, Bostr.0568s0518, Bostr.20505s0088, Bostr.2570s0253, Bostr.25219s0168, Bostr.10273s0003, Bostr.1460s0040,
Bostr.19424s0964, Bostr.5325s0130, Bostr.27895s0080, Bostr.13129s0444, Bostr.7128s0664, Bostr.0556s0601, Bostr.20129s0218, Bostr.7867s1394, Bostr.10089s0006, Bostr.20129s0182, Bostr.24513s0069, Bostr.26128s0002, Bostr.7200s0005, Bostr.22157s0014, Bostr.7867s0656, Bostr.2983s0081, Bostr.13671s0359, Bostr.25993s0020, Bostr.12302s0031, Bostr.20505s0063, Bostr.25463s0375, Bostr.19424s0932, Bostr.27991s0222, Bostr.7128s0395, Bostr.26675s0237,
Bostr.0568s0073, Bostr.0556s0065, Bostr.19046s0019, Bostr.18473s0175, Bostr.13175s0022, Bostr.3279s0017, Bostr.26675s0001, Bostr.13671s0027, Bostr.13158s0288, Bostr.10199s0042, Bostr.13404s0081, Bostr.20505s0014, Bostr.30312s0001, Bostr.13129s0490, Bostr.3279s0013, Bostr.13671s0015, Bostr.25219s0317, Bostr.7365s0024, Bostr.5325s0077, Bostr.18473s0024, Bostr.7903s0055, Bostr.14612s0001, Bostr.0697s0037, Bostr.13129s0136, Bostr.7522s0001,
Bostr.26326s0163, Bostr.20311s0002, Bostr.15654s0096, Bostr.25463s0030, Bostr.18473s0238, Bostr.2128s0068, Bostr.3640s0105, Bostr.3148s0229, Bostr.20821s0001, Bostr.25375s0011, Bostr.19424s0677, Bostr.24399s0077, Bostr.2021s0031, Bostr.28625s0168, Bostr.0568s0160, Bostr.26675s0049, Bostr.18975s0001, Bostr.25463s0004, Bostr.20910s0008, Bostr.10273s0437, Bostr.0124s0165, Bostr.13129s0074, Bostr.6758s0083, Bostr.2983s0019, Bostr.2983s0017,
Bostr.26326s0123, Bostr.26527s0472, Bostr.7128s0497, Bostr.7867s0680, Bostr.26675s0141, Bostr.5022s0053, Bostr.26675s0140, Bostr.3288s0168, Bostr.13671s0489, Bostr.13129s0061, Bostr.1460s0060, Bostr.5325s0134, Bostr.30275s0453, Bostr.25219s0037, Bostr.27895s0001, Bostr.26959s0299, Bostr.25542s0113, Bostr.7128s0331, Bostr.14547s0029, Bostr.7867s0548, Bostr.19424s0163, Bostr.19412s0005, Bostr.9017s0009, Bostr.28625s0081, Bostr.2444s0001,
Bostr.0597s0195, Bostr.13129s0009, Bostr.27895s0168, Bostr.12659s0135, Bostr.1460s0077, Bostr.24399s0010, Bostr.0597s0189, Bostr.26527s0423, Bostr.15774s0303, Bostr.10199s0112, Bostr.10273s0009, Bostr.0568s0507, Bostr.22252s0375, Bostr.20129s0201, Bostr.0556s0145, Bostr.19424s0223, Bostr.7200s0112, Bostr.26527s0299, Bostr.27991s0146, Bostr.0568s0116, Bostr.5325s0019, Bostr.25494s0031, Bostr.25542s0143, Bostr.26833s0570, Bostr.19424s1057,
Bostr.27895s0147, Bostr.7903s0017, Bostr.30163s0001, Bostr.25463s0192, Bostr.23794s0293, Bostr.6251s0073, Bostr.11793s0119, Bostr.5022s0158, Bostr.0556s0641, Bostr.19046s0045, Bostr.10399s0001, Bostr.30275s0112, Bostr.14419s0012, Bostr.29827s0032, Bostr.27895s0005, Bostr.12659s0229, Bostr.17775s0005, Bostr.30275s0069, Bostr.23794s0340, Bostr.29044s0102, Bostr.18473s0198, Bostr.2570s0066, Bostr.10040s0155, Bostr.21879s0001, Bostr.23794s0604,
Bostr.9638s0084, Bostr.7867s1415, Bostr.13129s0460, Bostr.12659s0073, Bostr.0556s0104, Bostr.29827s0295, Bostr.7305s0081, Bostr.12659s0359, Bostr.2128s0167, Bostr.13129s0371, Bostr.6864s0122, Bostr.3359s0089, Bostr.3751s0013, Bostr.26527s0119, Bostr.10040s0344, Bostr.7128s0062, Bostr.15697s0419, Bostr.19424s0424, Bostr.23794s0243, Bostr.7128s0638, Bostr.27991s0082, Bostr.0597s0069, Bostr.26675s0362, Bostr.9345s0035, Bostr.29827s0029,
Bostr.25993s0582, Bostr.2902s0317, Bostr.0124s0157, Bostr.7867s1179, Bostr.3148s0122, Bostr.22157s0062, Bostr.0556s0244, Bostr.6192s0006, Bostr.13404s0056, Bostr.7128s0114, Bostr.10689s0037, Bostr.3148s0270, Bostr.21554s0009, Bostr.25849s0011, Bostr.15057s0001, Bostr.7867s0262, Bostr.2179s0001, Bostr.7305s0038, Bostr.0568s0373, Bostr.8819s0101, Bostr.28625s0287, Bostr.13158s0031, Bostr.7128s0003, Bostr.28243s0072, Bostr.26675s0320,
Bostr.26833s0663, Bostr.23794s0688, Bostr.13671s0352, Bostr.1460s0204, Bostr.15774s0299, Bostr.10273s0077, Bostr.27991s0111, Bostr.26326s0156, Bostr.20903s0126, Bostr.13129s0322, Bostr.0568s0250, Bostr.7305s0028, Bostr.0124s0022, Bostr.7128s0668, Bostr.0597s0210, Bostr.25463s0325, Bostr.30275s0042, Bostr.26675s0276, Bostr.19424s0311, Bostr.7867s1093, Bostr.12659s0168, Bostr.23794s0819, Bostr.6251s0062, Bostr.0568s0026, Bostr.25213s0001,
Bostr.29223s0119, Bostr.5022s0072, Bostr.13158s0287, Bostr.12302s0165, Bostr.26326s0048, Bostr.15894s0001, Bostr.18473s0098, Bostr.30057s0082, Bostr.26833s0109, Bostr.0568s0132, Bostr.0556s0699, Bostr.11568s0004, Bostr.27895s0088, Bostr.2128s0008, Bostr.22157s0057, Bostr.7128s0691, Bostr.3053s0019, Bostr.29223s0163, Bostr.2983s0142, Bostr.29827s0147, Bostr.27991s0160, Bostr.7867s0517, Bostr.13671s0003, Bostr.12481s0001, Bostr.23794s0062,
Bostr.10040s0130, Bostr.2983s0150, Bostr.20505s0139, Bostr.25993s0277, Bostr.10273s0171, Bostr.26959s0060, Bostr.18473s0206, Bostr.18473s0354, Bostr.26959s0196, Bostr.25463s0243, Bostr.10089s0036, Bostr.15697s0306, Bostr.20903s0056, Bostr.23794s0224, Bostr.5325s0104, Bostr.7867s0044, Bostr.25542s0051, Bostr.6758s0034, Bostr.23794s0719, Bostr.25219s0157, Bostr.0568s0166, Bostr.15697s0063, Bostr.22437s0001, Bostr.2021s0131, Bostr.19424s0833,
Bostr.19046s0064, Bostr.12302s0032, Bostr.13158s0224, Bostr.26675s0352, Bostr.23794s0841, Bostr.19424s0095, Bostr.0142s0003, Bostr.7867s0772, Bostr.7867s1492, Bostr.8819s0050, Bostr.25542s0028, Bostr.18351s0139, Bostr.6864s0200, Bostr.26833s0323, Bostr.25219s0089, Bostr.14547s0006, Bostr.26675s0401, Bostr.25463s0146, Bostr.2983s0018, Bostr.20055s0058, Bostr.29344s0017, Bostr.11793s0012, Bostr.7867s1563, Bostr.3279s0028, Bostr.18473s0196,
Bostr.26326s0079, Bostr.7867s0974, Bostr.20129s0153, Bostr.2021s0051, Bostr.26833s0943, Bostr.29223s0175, Bostr.26833s0719, Bostr.6192s0009, Bostr.7128s0239, Bostr.9686s0002, Bostr.2570s0207, Bostr.23794s0295, Bostr.26675s0084, Bostr.2570s0020, Bostr.26527s0330, Bostr.2983s0080, Bostr.19424s1138, Bostr.25004s0001, Bostr.1040s0076, Bostr.0556s0799, Bostr.25993s0422, Bostr.15774s0198, Bostr.7200s0057, Bostr.0597s0209, Bostr.18473s0352,
Bostr.18473s0284, Bostr.5022s0131, Bostr.6251s0077, Bostr.17584s0003, Bostr.19961s0001, Bostr.15774s0117, Bostr.26527s0236, Bostr.18308s0001, Bostr.19424s0220, Bostr.19424s0306, Bostr.22157s0152, Bostr.13129s0208, Bostr.25219s0121, Bostr.0568s0472, Bostr.25219s0417, Bostr.15774s0205, Bostr.0556s0154, Bostr.26128s0001, Bostr.2392s0002, Bostr.20129s0482, Bostr.25463s0094, Bostr.26675s0249, Bostr.3148s0073, Bostr.2128s0154, Bostr.9638s0107,
Bostr.26527s0012, Bostr.23794s0343, Bostr.25463s0076, Bostr.13671s0033, Bostr.3288s0052, Bostr.29827s0166, Bostr.0597s0070, Bostr.24399s0071, Bostr.29981s0002, Bostr.21132s0013, Bostr.20129s0304, Bostr.3127s0002, Bostr.15697s0408, Bostr.2902s0287, Bostr.7128s0144, Bostr.24399s0026, Bostr.20903s0192, Bostr.15774s0069, Bostr.2902s0296, Bostr.0568s0060, Bostr.23794s0145, Bostr.7903s0097, Bostr.15697s0200, Bostr.19424s0006, Bostr.19424s0187,
Bostr.20903s0018, Bostr.12302s0152, Bostr.7867s1460, Bostr.5763s0066, Bostr.25993s0127, Bostr.3288s0159, Bostr.10273s0313, Bostr.13129s0339, Bostr.7128s0238, Bostr.1774s0013, Bostr.20129s0509, Bostr.19424s1035, Bostr.29514s0062, Bostr.0568s0061, Bostr.19424s0340, Bostr.2570s0280, Bostr.7200s0071, Bostr.10273s0159, Bostr.0556s0431, Bostr.29044s0098, Bostr.7867s1600, Bostr.29223s0031, Bostr.29223s0056, Bostr.29827s0054, Bostr.18473s0180,
Bostr.26675s0313, Bostr.2128s0069, Bostr.22252s0243, Bostr.7867s0045, Bostr.26833s0407, Bostr.5512s0001, Bostr.20505s0141, Bostr.23794s0657, Bostr.2618s0066, Bostr.0568s0200, Bostr.7603s0001, Bostr.28883s0001, Bostr.25993s0226, Bostr.21554s0017, Bostr.5224s0014, Bostr.12302s0150, Bostr.26613s0006, Bostr.7867s0786, Bostr.10273s0090, Bostr.26833s0257, Bostr.23794s0787, Bostr.19424s1021, Bostr.25993s0556, Bostr.18351s0377, Bostr.19424s1088,
Bostr.18473s0093, Bostr.13671s0316, Bostr.13671s0219, Bostr.25463s0062, Bostr.23794s0499, Bostr.19424s0659, Bostr.10058s0005, Bostr.2902s0352, Bostr.30275s0009, Bostr.19424s0809, Bostr.7867s0715, Bostr.12659s0034, Bostr.0556s0020, Bostr.12722s0026, Bostr.26675s0070, Bostr.7305s0080, Bostr.26675s0372, Bostr.24513s0046, Bostr.3288s0123, Bostr.27895s0101, Bostr.15374s0005, Bostr.26959s0204, Bostr.15654s0070, Bostr.26833s0240, Bostr.7128s0193,
Bostr.19424s0197, Bostr.13129s0157, Bostr.19424s0454, Bostr.20129s0267, Bostr.26326s0143, Bostr.10040s0198, Bostr.19424s1092, Bostr.25463s0397, Bostr.0568s0576, Bostr.15697s0303, Bostr.13129s0438, Bostr.7867s0988, Bostr.25993s0029, Bostr.2199s0032, Bostr.0697s0082, Bostr.12659s0257, Bostr.0556s0019, Bostr.2618s0044, Bostr.26675s0347, Bostr.13158s0335, Bostr.24340s0002, Bostr.18473s0320, Bostr.6758s0074, Bostr.13671s0034, Bostr.0556s0683,
Bostr.15654s0017, Bostr.29246s0008, Bostr.22252s0295, Bostr.1040s0021, Bostr.25542s0095, Bostr.7867s0818, Bostr.7867s1348, Bostr.13083s0016, Bostr.7903s0096, Bostr.2983s0101, Bostr.30275s0342, Bostr.6758s0011, Bostr.10199s0079, Bostr.0597s0193, Bostr.13671s0176, Bostr.30275s0011, Bostr.20055s0046, Bostr.30222s0001, Bostr.26833s0862, Bostr.26959s0413, Bostr.7867s1193, Bostr.2983s0125, Bostr.13129s0413, Bostr.0568s0036, Bostr.1774s0017,
Bostr.15654s0062, Bostr.10040s0238, Bostr.26833s0041, Bostr.25542s0165, Bostr.3359s0041, Bostr.6864s0033, Bostr.7200s0187, Bostr.26527s0396, Bostr.10040s0249, Bostr.27991s0076, Bostr.10089s0035, Bostr.7903s0026, Bostr.13158s0051, Bostr.25542s0180, Bostr.24513s0083, Bostr.26527s0006, Bostr.2570s0081, Bostr.26959s0365, Bostr.26326s0102, Bostr.7200s0192, Bostr.19424s1067, Bostr.1460s0009, Bostr.25463s0359, Bostr.3288s0043, Bostr.23794s0451,
Bostr.7128s0187, Bostr.22252s0013, Bostr.12659s0072, Bostr.0556s0399, Bostr.7867s0609, Bostr.7867s1426, Bostr.0568s0350, Bostr.29514s0049, Bostr.20471s0001, Bostr.0568s0445, Bostr.20505s0052, Bostr.26959s0381, Bostr.7903s0092, Bostr.7867s0440, Bostr.3359s0020, Bostr.7867s0476, Bostr.13129s0372, Bostr.0568s0566, Bostr.26675s0345, Bostr.7867s1524, Bostr.16335s0055, Bostr.15774s0003, Bostr.12302s0139, Bostr.25993s0306, Bostr.4575s0001,
Bostr.7867s0516, Bostr.25463s0314, Bostr.7903s0082, Bostr.0556s0169, Bostr.23794s0399, Bostr.7867s0511, Bostr.3359s0046, Bostr.20129s0020, Bostr.9600s0048, Bostr.7867s1008, Bostr.19424s0302, Bostr.7867s0257, Bostr.30275s0113, Bostr.23794s0774, Bostr.10689s0027, Bostr.3877s0061, Bostr.7867s1549, Bostr.3148s0167, Bostr.0124s0088, Bostr.27991s0198, Bostr.22157s0063, Bostr.26959s0192, Bostr.6251s0113, Bostr.26959s0286, Bostr.28625s0269,
Bostr.7128s0383, Bostr.0556s0206, Bostr.12645s0004, Bostr.7867s0704, Bostr.2570s0265, Bostr.7128s0328, Bostr.10040s0284, Bostr.26326s0069, Bostr.19424s0968, Bostr.23794s0680, Bostr.15654s0004, Bostr.13083s0014, Bostr.26833s0172, Bostr.12302s0007, Bostr.18473s0151, Bostr.23794s0306, Bostr.10273s0057, Bostr.26833s0843, Bostr.26326s0172, Bostr.0568s0567, Bostr.13671s0265, Bostr.1460s0157, Bostr.2983s0085, Bostr.13158s0342, Bostr.5022s0112,
Bostr.27895s0074, Bostr.13129s0500, Bostr.0556s0729, Bostr.2199s0025, Bostr.26833s0800, Bostr.7128s0159, Bostr.23794s0228, Bostr.25219s0324, Bostr.0556s0496, Bostr.13671s0128, Bostr.29514s0065, Bostr.10273s0109, Bostr.15774s0276, Bostr.2902s0122, Bostr.1460s0196, Bostr.7867s0041, Bostr.13158s0244, Bostr.29223s0034, Bostr.7128s0231, Bostr.25219s0263, Bostr.2570s0245, Bostr.26675s0396, Bostr.30057s0098, Bostr.10273s0138, Bostr.0597s0126,
Bostr.7128s0434, Bostr.26681s0001, Bostr.24513s0037, Bostr.13129s0335, Bostr.0697s0086, Bostr.25993s0228, Bostr.15654s0018, Bostr.7867s0602, Bostr.23794s0574, Bostr.26326s0026, Bostr.25993s0136, Bostr.13671s0304, Bostr.0568s0156, Bostr.0568s0573, Bostr.27991s0063, Bostr.23794s0718, Bostr.24513s0190, Bostr.25570s0006, Bostr.7128s0345, Bostr.13671s0064, Bostr.19424s0036, Bostr.7867s1246, Bostr.7128s0265, Bostr.26675s0057, Bostr.13158s0361,
Bostr.0556s0235, Bostr.30057s0055, Bostr.15774s0163, Bostr.22252s0217, Bostr.2983s0223, Bostr.13083s0057, Bostr.18473s0302, Bostr.26675s0437, Bostr.13671s0346, Bostr.18473s0109, Bostr.6128s0004, Bostr.7128s0264, Bostr.2021s0127, Bostr.29827s0195, Bostr.7867s0380, Bostr.2983s0192, Bostr.7128s0400, Bostr.7200s0175, Bostr.11568s0055, Bostr.29514s0039, Bostr.29505s0012, Bostr.26527s0338, Bostr.10689s0058, Bostr.27895s0047, Bostr.15697s0196,
Bostr.12302s0097, Bostr.21554s0014, Bostr.21554s0005, Bostr.2021s0054, Bostr.3751s0048, Bostr.3148s0129, Bostr.8111s0004, Bostr.20129s0235, Bostr.2618s0007, Bostr.25219s0479, Bostr.29514s0064, Bostr.19416s0004, Bostr.6758s0046, Bostr.0568s0131, Bostr.7200s0033, Bostr.13671s0159, Bostr.18351s0389, Bostr.0556s0168, Bostr.18473s0071, Bostr.27895s0169, Bostr.2021s0020, Bostr.3640s0158, Bostr.2902s0166, Bostr.15654s0044, Bostr.25542s0163,
Bostr.2983s0058, Bostr.14547s0005, Bostr.13129s0107, Bostr.1460s0171, Bostr.25463s0163, Bostr.10689s0134, Bostr.24513s0025, Bostr.7128s0377, Bostr.13175s0032, Bostr.3148s0214, Bostr.25219s0003, Bostr.23794s0773, Bostr.0556s0787, Bostr.18473s0055, Bostr.25219s0256, Bostr.29827s0093, Bostr.3751s0011, Bostr.5224s0015, Bostr.23794s0113, Bostr.14419s0070, Bostr.13671s0113, Bostr.7867s1029, Bostr.19424s0881, Bostr.0568s0370, Bostr.7903s0132,
Bostr.0568s0508, Bostr.23794s0671, Bostr.27895s0109, Bostr.7867s0845, Bostr.26833s0444, Bostr.0556s0197
